One subsystem of AGORA2 Enterococcus faecium ERR2221309, a genome-scale metabolic model of Enterococcus faecium ERR2221309, version 2.01: 10 reactions and 9 genes.

1. 3-deoxy-D-arabino-heptulosonate 7-phosphate synthetase, EC 4.1.2.15
   D-Erythrose 4-phosphate + H2O + Phosphoenolpyruvate -> 2-Dehydro-3-deoxy-D-arabino-heptonate 7-phosphate + phosphate  (cytosol)
   Genes: unknown genes and ERR2221309.contigs.RAST.CDS.1241

2. 3-dehydroquinate synthase, EC 4.2.3.4
   2-Dehydro-3-deoxy-D-arabino-heptonate 7-phosphate -> 3-Dehydroquinate + phosphate  (cytosol)
   Genes: ERR2221309.contigs.RAST.CDS.1240

3. 3-dehydroquinate dehydratase, irreversible, EC 4.2.1.10
   3-Dehydroquinate -> 3-Dehydroshikimate + H2O  (cytosol)
   Genes: ERR2221309.contigs.RAST.CDS.278

4. shikimate dehydrogenase, EC 1.1.1.25
   3-Dehydroshikimate + H+ + NADPH <-> NADP+ + Shikimate  (cytosol)
   Genes: ERR2221309.contigs.RAST.CDS.2369

5. shikimate kinase, EC 2.7.1.71
   ATP + Shikimate -> ADP + H+ + Shikimate 5-phosphate  (cytosol)
   Genes: ERR2221309.contigs.RAST.CDS.1236

6. 3-phosphoshikimate 1-carboxyvinyltransferase, EC 2.5.1.19
   Phosphoenolpyruvate + Shikimate 5-phosphate <-> 5-O-(1-Carboxyvinyl)-3-phosphoshikimate + phosphate  (cytosol)
   Genes: ERR2221309.contigs.RAST.CDS.1237

7. chorismate synthase, EC 4.2.3.5
   5-O-(1-Carboxyvinyl)-3-phosphoshikimate -> chorismate + phosphate  (cytosol)
   Genes: ERR2221309.contigs.RAST.CDS.1239

8. L-arogenate:2-oxoglutarate aminotransferase, EC 2.6.1.57
   L-Arogenate + Oxaloacetate <-> L-aspartate + Prephenate  (cytosol)
   Genes: ERR2221309.contigs.RAST.CDS.2602

9. prephenate dehydratase, EC 4.2.1.51
   H+ + Prephenate -> CO2 + H2O + keto-phenylpyruvate  (cytosol)
   Genes: ERR2221309.contigs.RAST.CDS.1235

10. Phenylalanine Transaminase, EC 2.6.1.1, 2.6.1.42, 2.6.1.5, 2.6.1.57, 2.6.1.58, 2.6.1.9
   2-Oxoglutarate + L-phenylalanine <-> L-glutamate + keto-phenylpyruvate  (cytosol)
   Genes: ERR2221309.contigs.RAST.CDS.2602

Subsystem: Phenylalanine metabolism